Lipoprotein biosynthesis (signal peptide cleavage) in Amycolatopsis sulphurea

Class: Protein modification. Proteins placed by automatic annotation (unreviewed entries).

Other members. Genes: lspA (ATK36_5810, A0A2A9FJE6)
